Glycolate biosynthesis in Martelella alba

Class: Organic acid metabolism. Proteins placed by automatic annotation (unreviewed entries).

Sub-pathway: glycolate from 2-phosphoglycolate
Step 1 of 1: phosphoglycolate phosphatase (EC 3.1.3.18). Genes: gph (FJU08_13385, A0A506UB09)
  2-phosphoglycolate + H2O = glycolate + phosphate [RHEA:14369]
